Organism: Thioclava dalianensis. Proteins placed by automatic annotation (unreviewed entries).

Sub-pathway: 2-hydroxy-3-oxobutyl phosphate from D-ribulose 5-phosphate
Step 1 of 1: 3,4-dihydroxy-2-butanone-4-phosphate synthase (EC 4.1.99.12). Genes: ribB (DL1_07525, A0A074U9R5)
  D-ribulose 5-phosphate = (2S)-2-hydroxy-3-oxobutyl phosphate + formate + H(+) [RHEA:18457]

Sub-pathway: 5-amino-6-(D-ribitylamino)uracil from GTP
Step 1 of 4: GTP cyclohydrolase II (EC 3.5.4.25). Genes: ribA (DL1_02320, A0A074TD14)
  GTP + 4 H2O = 2,5-diamino-6-hydroxy-4-(5-phosphoribosylamino)-pyrimidine + formate + 2 phosphate + 3 H(+) [RHEA:23704]
Step 2 of 4: diaminohydroxyphosphoribosylaminopyrimidine deaminase (EC 3.5.4.26); 5-amino-6-(5-phosphoribosylamino)uracil reductase (EC 1.1.1.193). Genes: DL1_07550 (A0A074U9R9)
  2,5-diamino-6-hydroxy-4-(5-phosphoribosylamino)-pyrimidine + H2O + H(+) = 5-amino-6-(5-phospho-D-ribosylamino)uracil + NH4(+) [RHEA:21868]
  5-amino-6-(5-phospho-D-ribitylamino)uracil + NADP(+) = 5-amino-6-(5-phospho-D-ribosylamino)uracil + NADPH + H(+) [RHEA:17845]

Sub-pathway: riboflavin from 2-hydroxy-3-oxobutyl phosphate and 5-amino-6-(D-ribitylamino)uracil
Step 1 of 2: 6,7-dimethyl-8-ribityllumazine synthase (EC 2.5.1.78). Genes: ribH (DL1_07520, A0A074TI83), ribH (DL1_20665, A0A074TLP4)
  (2S)-2-hydroxy-3-oxobutyl phosphate + 5-amino-6-(D-ribitylamino)uracil = 6,7-dimethyl-8-(1-D-ribityl)lumazine + phosphate + 2 H2O + H(+) [RHEA:26152]

Pathway: riboflavin biosynthesis (cofactor biosynthesis) in Thioclava dalianensis.
